AMP biosynthesis via salvage pathway in Streptococcus canis

Class: Purine metabolism. Proteins placed by automatic annotation (unreviewed entries).

Sub-pathway: AMP from ADP
Step 1 of 1: adenylate kinase (EC 2.7.4.3). Genes: adk (FMV2238Y02_11560, A0A3P5XQD6)
  AMP + ATP = 2 ADP [RHEA:12973]

Sub-pathway: AMP from adenine
Step 1 of 1: adenine phosphoribosyltransferase (EC 2.4.2.7). Genes: apt (FMV2238Y02_17690, A0A2D4DPU0)
  AMP + diphosphate = 5-phospho-alpha-D-ribose 1-diphosphate + adenine [RHEA:16609]
